Organism: Rhodothalassium salexigens DSM 2132. Proteins placed by automatic annotation (unreviewed entries).

Sub-pathway: GMP from XMP (L-Gln route)
Step 1 of 1: GMP synthase (glutamine-hydrolyzing) (EC 6.3.5.2). Genes: guaA (EV659_101427, A0A4R2PRK9)
  XMP + L-glutamine + ATP + H2O = GMP + L-glutamate + AMP + diphosphate + 2 H(+) [RHEA:11680]

Pathway: GMP biosynthesis (purine metabolism) in Rhodothalassium salexigens DSM 2132.
